A KEGG organism pathway
Organism: Mycolicibacterium gilvum PYR-GCK (Prokaryotes > Bacteria > Actinomycetota > Mycolicibacterium)
The steps and any description are KEGG's general ones. This genome's genes are matched to them by orthology.

## Reactions
* D-Glucose 1-phosphate => dTDP-glucose. dTTP + D-Glucose 1-phosphate <=> Diphosphate + dTDP-glucose (R02328, EC 2.7.7.24). Catalysed by glucose-1-phosphate thymidylyltransferase: Mflv_0285, Mflv_3295.
* dTDP-glucose => dTDP-4-oxo-6-deoxy-D-glucose. dTDP-glucose <=> dTDP-4-oxo-6-deoxy-D-glucose + H2O (R06513, EC 4.2.1.46). Catalysed by dTDP-glucose 4,6-dehydratase: Mflv_3296, Mflv_5007.

Name of this pathway: Acarbose and validamycin biosynthesis - Mycolicibacterium gilvum PYR-GCK
KEGG pathway mgi00525
Class: Metabolism > Biosynthesis of other secondary metabolites
